# Coenzyme metabolism > thiamine pyrophosphate biosynthesis > pyrimidine moiety > hydroxymethylpyrimidine phosphate synthase (ThiC)

Organism: Oryza sativa Japonica Group
Source: MapMan bin assignment (MapMan store resource 541)

Genes assigned to this bin (1):
- LOC4333719 (phosphomethylpyrimidine synthase, chloroplastic)

Identifier: 7.2.1.1
Parent bin: Coenzyme metabolism > thiamine pyrophosphate biosynthesis > pyrimidine moiety
